MapMan bin: Cell cycle
Species: Galdieria sulphuraria
Database: MapMan bin assignment (Mercator4 X4, Ensembl Plants 39)
Identifier: 13
Child terms with annotated genes: Cell cycle > regulation (9); Cell cycle > interphase (52); Cell cycle > mitosis and meiosis (43); Cell cycle > cytokinesis (8); Cell cycle > organelle machineries (12)

Cell cycle > regulation (9):
Gasu_19540, Gasu_24530, Gasu_48610, Gasu_19980, Gasu_10300, Gasu_31860, Gasu_03510, Gasu_41050, Gasu_42370

Cell cycle > interphase (52):
Gasu_00250, Gasu_02560, Gasu_02880, Gasu_03000, Gasu_03420, Gasu_04090, Gasu_04470, Gasu_05010, Gasu_05680, Gasu_07000, Gasu_07460, Gasu_07680, Gasu_09300, Gasu_13270, Gasu_13500, Gasu_13810, Gasu_14290, Gasu_15980, Gasu_16190, Gasu_18510, Gasu_18520, Gasu_18650, Gasu_20350, Gasu_20470, Gasu_21630,
Gasu_24280, Gasu_26090, Gasu_29220, Gasu_30340, Gasu_35560, Gasu_35620, Gasu_35900, Gasu_40950, Gasu_41250, Gasu_42230, Gasu_42570, Gasu_46020, Gasu_47800, Gasu_47840, Gasu_48710, Gasu_49360, Gasu_51280, Gasu_53860, Gasu_55720, Gasu_58390, Gasu_58470, Gasu_58780, Gasu_58830, Gasu_59480, Gasu_59760,
Gasu_60290, Gasu_61190

Cell cycle > mitosis and meiosis (43):
Gasu_00260, Gasu_02580, Gasu_06580, Gasu_08480, Gasu_08700, Gasu_10060, Gasu_15430, Gasu_15610, Gasu_17860, Gasu_19150, Gasu_21050, Gasu_21580, Gasu_22180, Gasu_28290, Gasu_31060, Gasu_33760, Gasu_34770, Gasu_36030, Gasu_36710, Gasu_42110, Gasu_42610, Gasu_42840, Gasu_43040, Gasu_43990, Gasu_44590,
Gasu_47380, Gasu_47390, Gasu_48160, Gasu_48980, Gasu_51010, Gasu_52440, Gasu_54430, Gasu_55740, Gasu_55980, Gasu_56010, Gasu_56310, Gasu_57130, Gasu_57510, Gasu_57770, Gasu_58020, Gasu_59730, Gasu_60930, Gasu_61000

Cell cycle > cytokinesis (8):
- Gasu_02730 (protein phosphatase 2 (formerly 2A), regulatory subunit A)
- Gasu_00160 (serine/threonine protein kinase, aurora kinase)
- Gasu_26450 (microtubule-associated protein, RP/EB family)
- Gasu_61540 (SNARE-interacting protein-like protein)
- Gasu_12980 (microtubule organization 1 protein-like protein)
- Gasu_32010 (protein phosphatase)
- Gasu_17000 (kinesin family member)
- Gasu_11680 (SNARE-interacting protein-like protein)

Cell cycle > organelle machineries (12):
Gasu_06010, Gasu_06960, Gasu_10570, Gasu_14190, Gasu_17190, Gasu_21120, Gasu_23230, Gasu_30500, Gasu_43690, Gasu_44730, Gasu_46240, Gasu_46310
